Organism: Kitasatospora viridis. Proteins placed by automatic annotation (unreviewed entries).

Sub-pathway: L-leucine from 3-methyl-2-oxobutanoate
Step 1 of 4: 2-isopropylmalate synthase (EC 2.3.3.13). Genes: leuA (FHX73_113990, A0A561UL77)
  3-methyl-2-oxobutanoate + acetyl-CoA + H2O = (2S)-2-isopropylmalate + CoA + H(+) [RHEA:21524]
Step 2 of 4: 3-isopropylmalate dehydratase (EC 4.2.1.33). Genes: leuC (FHX73_1474, A0A561T654), leuD (FHX73_1475, A0A561T660), leuD (FHX73_111570, A0A561UEK5), leuC (FHX73_111571, A0A561UEL1)
  (2R,3S)-3-isopropylmalate = (2S)-2-isopropylmalate [RHEA:32287]
Step 3 of 4: 3-isopropylmalate dehydrogenase (EC 1.1.1.85). Genes: leuB (FHX73_111592, A0A561UEJ1)
  (2R,3S)-3-isopropylmalate + NAD(+) = 4-methyl-2-oxopentanoate + CO2 + NADH [RHEA:32271]
Step 4 of 4: branched-chain-amino-acid transaminase (EC 2.6.1.42). Genes: ilvE (FHX73_13250, A0A561TSW4)
  L-leucine + 2-oxoglutarate = 4-methyl-2-oxopentanoate + L-glutamate [RHEA:18321]
  L-valine + 2-oxoglutarate = 3-methyl-2-oxobutanoate + L-glutamate [RHEA:24813]
  L-isoleucine + 2-oxoglutarate = (S)-3-methyl-2-oxopentanoate + L-glutamate [RHEA:24801]
Step 4 of 4: branched-chain-amino-acid transaminase (EC 2.6.1.42). Genes: FHX73_111591 (A0A561UEK4)
  L-isoleucine + 2-oxoglutarate = (S)-3-methyl-2-oxopentanoate + L-glutamate [RHEA:24801]
  L-leucine + 2-oxoglutarate = 4-methyl-2-oxopentanoate + L-glutamate [RHEA:18321]
  L-valine + 2-oxoglutarate = 3-methyl-2-oxobutanoate + L-glutamate [RHEA:24813]

Pathway: L-leucine biosynthesis (amino-acid biosynthesis) in Kitasatospora viridis.
